Organism: Methanocaldococcus vulcanius M7. Proteins placed by automatic annotation (unreviewed entries).

Sub-pathway: sulfite from sulfate
Step 1 of 3: sulfate adenylyltransferase (EC 2.7.7.4). Genes: sat (Metvu_0062, C9REC9)
  sulfate + ATP + H(+) = adenosine 5'-phosphosulfate + diphosphate [RHEA:18133]
Step 2 of 3: adenylyl-sulfate kinase (EC 2.7.1.25). Genes: cysC (Metvu_0064, C9RED1)
  adenosine 5'-phosphosulfate + ATP = 3'-phosphoadenylyl sulfate + ADP + H(+) [RHEA:24152]

Pathway: hydrogen sulfide biosynthesis (sulfur metabolism) in Methanocaldococcus vulcanius M7.
